A KEGG organism pathway
Organism: Babylonia areolata (ivory shell) (Eukaryotes > Animals > other Protostomes > Mollusks)
Derived from the reference map by orthology, which does not show that the pathway is active here.
Only part of this genome's gene assignments is listed here.

[Reactions]
Galactosylgloboside => Globo-H. GDP-L-fucose + Galactosylgloboside <=> GDP + Globo-H (R05968, EC 2.4.1.69). Catalysed by galactoside 2-L-fucosyltransferase 1/2: 143276286, 143276316, 143277618, 143290711.

Name of this pathway: Glycosphingolipid biosynthesis - globo and isoglobo series - Babylonia areolata (ivory shell)
KEGG pathway barl00603
Class: Metabolism > Glycan biosynthesis and metabolism
